Methylglyoxal Metabolism in Necropsobacter massiliensis FF6
Subsystem of EMBL GEMs Necropsobacter massiliensis FF6, a genome-scale metabolic model of Necropsobacter massiliensis FF6. It holds 5 reactions and 5 genes.
The model file names no subsystems; reactions are grouped by the subsystem or pathway that their identifiers have in BiGG, VMH, KEGG or MetaCyc, so a group may be only a fragment of its pathway.

reaction | equation | compartment | EC | gene rule | PMID
LCARR: Lacaldehyde reductase (R-propane-1,2-diol forming) | H+ + D-Lactaldehyde + NADH <=> (R)-Propane-1,2-diol + NAD+ | cytosol | 1.1.1.77 | WP_040976055.1 | -
MGSA: Methylglyoxal synthase | Dihydroxyacetone phosphate => Methylglyoxal + Phosphate | cytosol | 4.2.3.3 | none (spontaneous) | -
ALR2: Aldose reductase (methylglyoxal) | H+ + Methylglyoxal + NADPH => Acetol + NADP+ | cytosol | 1.1.1.- | WP_040976966.1 | -
LGTHL: Lactoylglutathione lyase | Reduced glutathione + Methylglyoxal => (R)-S-Lactoylglutathione | cytosol | 4.4.1.5 | WP_040975884.1 | -
GLYOX: Hydroxyacylglutathione hydrolase | H2O + (R)-S-Lactoylglutathione => Reduced glutathione + H+ + D-Lactate | cytosol | 3.1.2.6 | WP_040976127.1 or WP_040976452.1 | -